Ubiquinone biosynthesis in Halomonas heilongjiangensis

Class: Cofactor biosynthesis. Proteins placed by automatic annotation (unreviewed entries).

Member: chorismate lyase (EC 4.1.3.40). Genes: ubiC (C1H66_03755, A0A2N7TSS1)
  chorismate = 4-hydroxybenzoate + pyruvate [RHEA:16505]
Member: 4-hydroxybenzoate polyprenyltransferase (EC 2.5.1.39). Genes: ubiA (C1H66_03750, A0A2N7TSN1)
  all-trans-octaprenyl diphosphate + 4-hydroxybenzoate = 4-hydroxy-3-(all-trans-octaprenyl)benzoate + diphosphate [RHEA:27782]
Member: 2-methoxy-6-polyprenyl-1,4-benzoquinol methylase (EC 2.1.1.201); demethylmenaquinone methyltransferase (EC 2.1.1.163). Genes: ubiE (C1H66_06090, A0A2N7TQR5)
  a 2-methoxy-6-(all-trans-polyprenyl)benzene-1,4-diol + S-adenosyl-L-methionine = a 5-methoxy-2-methyl-3-(all-trans-polyprenyl)benzene-1,4-diol + S-adenosyl-L-homocysteine + H(+) [RHEA:28286]
  a 2-demethylmenaquinol + S-adenosyl-L-methionine = a menaquinol + S-adenosyl-L-homocysteine + H(+) [RHEA:42640]
Member: 4-hydroxy-3-polyprenylbenzoate decarboxylase (EC 4.1.1.98). Genes: ubiD (C1H66_06020, A0A2N7TQS1)
  a 4-hydroxy-3-(all-trans-polyprenyl)benzoate + H(+) = a 2-(all-trans-polyprenyl)phenol + CO2 [RHEA:41680]
Member: 3-demethylubiquinol 3-O-methyltransferase (EC 2.1.1.64); 2-polyprenyl-6-hydroxyphenol methylase (EC 2.1.1.222). Genes: ubiG (C1H66_05180, A0A2N7TR56)
  a 3-demethylubiquinol + S-adenosyl-L-methionine = a ubiquinol + S-adenosyl-L-homocysteine + H(+) [RHEA:44380]
  a 3-(all-trans-polyprenyl)benzene-1,2-diol + S-adenosyl-L-methionine = a 2-methoxy-6-(all-trans-polyprenyl)phenol + S-adenosyl-L-homocysteine + H(+) [RHEA:31411]
Member: 3-demethoxyubiquinol 3-hydroxylase (EC 1.14.99.60). Genes: coq7 (C1H66_07840, A0A2N7TP65)
  a 5-methoxy-2-methyl-3-(all-trans-polyprenyl)benzene-1,4-diol + AH2 + O2 = a 3-demethylubiquinol + A + H2O [RHEA:50908]
Other members. Genes: ubiU (C1H66_17495, A0A2N7TI79), ubiT (C1H66_10405, A0A2N7TMW8), ubiJ (C1H66_06085, A0A2N7TQS3), ubiB (C1H66_06080, A0A2N7TQU8), C1H66_03335 (A0A2N7TSE7), C1H66_03340 (A0A2N7TSE9)
